# Photosynthesis > photophosphorylation > chlororespiration > NADH dehydrogenase-like (NDH) complex > assembly and maintenance > Cpn60 chaperonin heterodimer > subunit beta

Organism: Schrenkiella parvula
Source: MapMan bin assignment (PLAZA 5.0)

Genes assigned to this bin (4):
- Sp1g22430
- Sp1g41100
- Sp3g11680
- Sp6g18300

Identifier: 1.1.8.1.6.2.2
Parent bin: Photosynthesis > photophosphorylation > chlororespiration > NADH dehydrogenase-like (NDH) complex > assembly and maintenance > Cpn60 chaperonin heterodimer
